Organism: Tuwongella immobilis, genome GCF_901538355.1 (Planctomycetota); 1 of 37 orthologous groups of one pathway present.

- YopM, Type III secretion system effector YopM, contains leucine-rich repeats (COG4886): GMBLW1_RS02985 (WP_162656415.1, 223 aa), GMBLW1_RS02995 (WP_232055923.1, 401 aa), GMBLW1_RS03000 (WP_232055924.1, 401 aa), GMBLW1_RS03005 (WP_232055925.1, 574 aa), GMBLW1_RS03010 (WP_232055926.1, 799 aa), GMBLW1_RS03400 (WP_162656490.1, 423 aa), GMBLW1_RS04115 (WP_162656619.1, 614 aa), GMBLW1_RS04130 (WP_162656622.1, 600 aa), GMBLW1_RS05740 (WP_162656988.1, 841 aa), GMBLW1_RS18850 (WP_162659464.1, 244 aa), GMBLW1_RS21120 (WP_162659867.1, 434 aa), GMBLW1_RS21540 (WP_162659943.1, 485 aa), GMBLW1_RS21745 (WP_162659981.1, 490 aa), GMBLW1_RS21750 (WP_232056327.1, 249 aa), GMBLW1_RS26155 (WP_232055922.1, 326 aa), GMBLW1_RS26240 (WP_162657485.1, 10565 aa), GMBLW1_RS26380 (WP_232056328.1, 489 aa)
Not found in this genome: FlgN (COG3418), MltE (COG0741), LcrH (COG6021), LcrQ (COG6030), SctA (COG6009), SctB (COG6010), SctD (COG6011), SctE (COG5613), SctF (COG6012), SctG (COG3126), SctI (COG6013), SctJ (COG4669), SctK (COG6014), SctL (COG1317), SctN (COG1157), SctO (COG6015), SctP (COG6016), SctQ (COG1886), SctR (COG4790), SctS (COG4794), SctT (COG4791), SctU (COG4792), SctV (COG4789), SctW (COG6017), SycN (COG6023), TyeA (COG6024), YlqH (COG2257), YopE (COG6025), YopH (COG5599), YopP (COG6026), YopR (COG6028), YopT (COG6029), YscB (COG6020), YscE (COG6019), YscG (COG6018), YscX (COG6022)

Pathway or system: Type III secretion system.
